Nicotinate and nicotinamide metabolism - Vibrio chagasii YSX05
KEGG pathway vcg00760
Organism: Vibrio chagasii YSX05
Projected from a reference pathway through KEGG orthologs, so not all of it need apply to this organism.
Only part of this genome's gene assignments is listed here.
Class: Metabolism > Metabolism of cofactors and vitamins

[Reactions]
* Iminoaspartate => Quinolinate. Quinolinate + 2 H2O + Orthophosphate <=> Iminoaspartate + Glycerone phosphate (R04292, EC 2.5.1.72). Catalysed by quinolinate synthase: nadA (L0991_03270).
* Deamino-NAD+ => NAD+. ATP + Deamino-NAD+ + Ammonia <=> AMP + Diphosphate + NAD+ (R00189, EC 6.3.1.5). Catalysed by NAD+ synthase: nadE (L0991_17375).
* Nicotinate D-ribonucleotide => Nicotinate D-ribonucleoside. Nicotinate D-ribonucleotide + H2O <=> Nicotinate D-ribonucleoside + Orthophosphate (R03346, EC 3.1.3.5). Catalysed by 5'/3'-nucleotidase: surE (L0991_00225).
* Nicotinate D-ribonucleoside <=> Nicotinate. Nicotinate D-ribonucleoside + Orthophosphate <=> Nicotinate + alpha-D-Ribose 1-phosphate + H+ (R02295, EC 2.4.2.1). Catalysed by purine-nucleoside phosphorylase: deoD (L0991_00895), deoD (L0991_17785).
* Deamino-NAD+ => Nicotinate D-ribonucleotide. Deamino-NAD+ + H2O <=> AMP + Nicotinate D-ribonucleotide (R03004, EC 3.6.1.9). Catalysed by nucleoside triphosphate diphosphatase: mazG (L0991_00190).
* NAD+ => Nicotinamide D-ribonucleotide. NAD+ + H2O <=> AMP + Nicotinamide D-ribonucleotide (R00103, EC 3.6.1.9). Catalysed by nucleoside triphosphate diphosphatase: mazG.
* NAD+ <=> NADP+. NADPH + NAD+ + H+ <=> NADP+ + NADH + H+ (R13176, EC 7.1.1.1). Catalysed by proton-translocating NAD(P)+ transhydrogenase subunit beta: pntB (L0991_15525).
* Nicotinamide D-ribonucleotide => Nicotinamide-beta-riboside. Nicotinamide D-ribonucleotide + H2O <=> Nicotinamide-beta-riboside + Orthophosphate (R02323, EC 3.1.3.5). Catalysed by 5'/3'-nucleotidase: surE.
* Nicotinamide-beta-riboside <=> Nicotinamide. Nicotinamide-beta-riboside + Orthophosphate <=> Nicotinamide + alpha-D-Ribose 1-phosphate (R02294, EC 2.4.2.1). Catalysed by purine-nucleoside phosphorylase: deoD.
